Galactose metabolism - Blautia wexlerae
KEGG pathway bwx00052
Organism: Blautia wexlerae (Prokaryotes > Bacteria > Clostridia > Blautia)
Projected from a reference pathway through KEGG orthologs, so not all of it need apply to this organism.
Class: Metabolism > Carbohydrate metabolism

Galactose degradation, Leloir pathway, galactose => alpha-D-glucose-1P (module M00632, complete in this genome)
1. D-Galactose <=> alpha-D-Galactose (R10619, EC 5.1.3.3). Catalysed by aldose 1-epimerase: NQ550_10795.
2. alpha-D-Galactose => alpha-D-Galactose 1-phosphate. ATP + alpha-D-Galactose <=> ADP + alpha-D-Galactose 1-phosphate (R01092, EC 2.7.1.6). Catalysed by galactokinase: NQ550_19115.
3. alpha-D-Galactose 1-phosphate + UDP-glucose <=> UDP-alpha-D-galactose + D-Glucose 1-phosphate. UDP-glucose + alpha-D-Galactose 1-phosphate <=> D-Glucose 1-phosphate + UDP-alpha-D-galactose (R00955, EC 2.7.7.12). Catalysed by UDPglucose--hexose-1-phosphate uridylyltransferase: galT (NQ550_01540), galT (NQ550_12020).
4. UDP-alpha-D-galactose <=> UDP-glucose. UDP-glucose <=> UDP-alpha-D-galactose (R00291, EC 5.1.3.2). Catalysed by UDP-glucose 4-epimerase: galE (NQ550_03480).

Further reactions
  UDP-alpha-D-galactose <=> UDP-alpha-D-galactofuranose (R00505, EC 5.4.99.9). Catalysed by UDP-galactopyranose mutase: glf (NQ550_06520), glf (NQ550_08320), glf (NQ550_17385).
  D-Tagatose 6-phosphate <=> D-Tagatose 1,6-bisphosphate. D-Tagatose 6-phosphate + ATP <=> D-Tagatose 1,6-bisphosphate + ADP (R03236, EC 2.7.1.11). Catalysed by 6-phosphofructokinase 1: pfkA (NQ550_00410); ATP-dependent phosphofructokinase / diphosphate-dependent phosphofructokinase: NQ550_01635, NQ550_04340, NQ550_11625, NQ550_21445.
  D-Tagatose 1,6-bisphosphate <=> Glycerone phosphate + D-Glyceraldehyde 3-phosphate (R01069, EC 4.1.2.40). Catalysed by tagatose 1,6-diphosphate aldolase GatY/KbaY: NQ550_21420.
  D-Tagatose 6-phosphate <=> D-Tagatose 1,6-bisphosphate. CTP + D-Tagatose 6-phosphate <=> CDP + D-Tagatose 1,6-bisphosphate (R03237, EC 2.7.1.11). Catalysed by 6-phosphofructokinase 1: pfkA.
  D-Tagatose 6-phosphate <=> D-Tagatose 1,6-bisphosphate. UTP + D-Tagatose 6-phosphate <=> UDP + D-Tagatose 1,6-bisphosphate (R03238, EC 2.7.1.11). Catalysed by 6-phosphofructokinase 1: pfkA.
  D-Tagatose 6-phosphate <=> D-Tagatose 1,6-bisphosphate. ITP + D-Tagatose 6-phosphate <=> IDP + D-Tagatose 1,6-bisphosphate (R03239, EC 2.7.1.11). Catalysed by 6-phosphofructokinase 1: pfkA.
  D-Galactose <=> D-Tagatose (R13545, EC 5.3.1.4). Catalysed by L-arabinose isomerase: araA (NQ550_02100), NQ550_16300.
  Lactose => alpha-D-Glucose + D-Galactose. Lactose + H2O <=> alpha-D-Glucose + D-Galactose (R01678, EC 3.2.1.23). Catalysed by beta-galactosidase: NQ550_12005.
  alpha-D-Glucose <=> alpha-D-Glucose 6-phosphate. ATP + alpha-D-Glucose <=> ADP + alpha-D-Glucose 6-phosphate (R01786, EC 2.7.1.2). Catalysed by glucokinase: NQ550_03525.
  Galactan => D-Galactose. Galactan + H2O <=> D-Galactose + Galactan (R01105, EC 3.2.1.23). Catalysed by beta-galactosidase: NQ550_12005; beta-galactosidase: NQ550_00295.
  alpha-D-Galactosyl-(1->3)-1D-myo-inositol <=> D-Galactose + myo-Inositol. alpha-D-Galactosyl-(1->3)-1D-myo-inositol + H2O <=> myo-Inositol + D-Galactose (R01194, EC 3.2.1.22). Catalysed by alpha-galactosidase: NQ550_16720, NQ550_16750.
  Raffinose => Sucrose. Raffinose + H2O <=> D-Galactose + Sucrose (R01103, EC 3.2.1.22). Catalysed by alpha-galactosidase: NQ550_16720, NQ550_16750.
  Sucrose => D-Glucose + D-Fructose. Sucrose + H2O <=> D-Fructose + D-Glucose (R00801, EC 3.2.1.10, 3.2.1.20, 3.2.1.26). Catalysed by oligo-1,6-glucosidase: NQ550_04885, NQ550_16365; alpha-glucosidase: NQ550_04560, NQ550_04875, NQ550_05720; beta-fructofuranosidase: NQ550_00225, NQ550_15945.
  Raffinose => Melibiose. Raffinose + H2O <=> Melibiose + D-Fructose (R02410, EC 3.2.1.26). Catalysed by beta-fructofuranosidase: NQ550_00225, NQ550_15945.
  Melibiose => D-Galactose + D-Glucose. Melibiose + H2O <=> D-Galactose + D-Glucose (R01101, EC 3.2.1.22). Catalysed by alpha-galactosidase: NQ550_16720, NQ550_16750.
  Stachyose => D-Galactose + Raffinose. Stachyose + H2O <=> Raffinose + D-Galactose (R03634, EC 3.2.1.22). Catalysed by alpha-galactosidase: NQ550_16720, NQ550_16750.
  Stachyose => D-Gal alpha 1->6D-Gal alpha 1->6D-Glucose. Stachyose + H2O <=> D-Gal alpha 1->6D-Gal alpha 1->6D-Glucose + D-Fructose (R03635, EC 3.2.1.26). Catalysed by beta-fructofuranosidase: NQ550_00225, NQ550_15945.
  D-Gal alpha 1->6D-Gal alpha 1->6D-Glucose => Melibiose + D-Galactose. D-Gal alpha 1->6D-Gal alpha 1->6D-Glucose + H2O <=> D-Galactose + Melibiose (R05549, EC 3.2.1.22). Catalysed by alpha-galactosidase: NQ550_16720, NQ550_16750.
  D-Glucose 1-phosphate <=> alpha-D-Glucose 6-phosphate (R00959, EC 5.4.2.2). Catalysed by phosphoglucomutase: NQ550_00500.
  3-beta-D-Galactosyl-sn-glycerol <=> Glycerol + D-Galactose. 3-beta-D-Galactosyl-sn-glycerol + H2O <=> D-Galactose + Glycerol (R01104, EC 3.2.1.22). Catalysed by alpha-galactosidase: NQ550_16720, NQ550_16750.
  Epimelibiose <=> D-Mannose + D-Galactose. Epimelibiose + H2O <=> D-Mannose + D-Galactose (R01329, EC 3.2.1.22). Catalysed by alpha-galactosidase: NQ550_16720, NQ550_16750.
  Melibiitol <=> D-Sorbitol + D-Galactose. Melibiitol + H2O <=> D-Sorbitol + D-Galactose (R02926, EC 3.2.1.22). Catalysed by alpha-galactosidase: NQ550_16720, NQ550_16750.

Modules complete in this genome
  Galactose degradation, Leloir pathway, galactose => alpha-D-glucose-1P (M00632)
  UDP-Gal biosynthesis, Gal => UDP-Gal (M00554)
  UDP-Galf biosynthesis, UDP-Glc => UDP-Galf (M01004)
